MapMan bin: Protein homeostasis > ubiquitin-proteasome system > membrane-associated protein degradation > chloroplast-associated protein degradation (CHLORAD)
Species: Lactuca sativa
Database: MapMan bin assignment (PLAZA 5.0)
Identifier: 19.2.4.3
Parent bin: Protein homeostasis > ubiquitin-proteasome system > membrane-associated protein degradation
Child terms with annotated genes: Protein homeostasis > ubiquitin-proteasome system > membrane-associated protein degradation > chloroplast-associated protein degradation (CHLORAD) > E3 ubiquitin protein ligase (SP1) (1); Protein homeostasis > ubiquitin-proteasome system > membrane-associated protein degradation > chloroplast-associated protein degradation (CHLORAD) > protein retrotranslocase (SP2) (1)

Protein homeostasis > ubiquitin-proteasome system > membrane-associated protein degradation > chloroplast-associated protein degradation (CHLORAD) > E3 ubiquitin protein ligase (SP1) (1):
- Lsat_1_v5_gn_9_4540

Protein homeostasis > ubiquitin-proteasome system > membrane-associated protein degradation > chloroplast-associated protein degradation (CHLORAD) > protein retrotranslocase (SP2) (1):
Lsat_1_v5_gn_2_35420
